Clusters of the STRING functional association network
Organism: Galdieria sulphuraria

Mixed, incl. Sensing of DNA Double Strand Breaks, and ERCC4 domain: Gasu_43040, Gasu_10060, Gasu_19490, Gasu_48620, Gasu_38550, Gasu_26690, Gasu_15910, Gasu_12580, Gasu_60930, Gasu_42870, Gasu_19150, Gasu_10720
Sensing of DNA Double Strand Breaks: Gasu_43040, Gasu_10060, Gasu_48620, Gasu_12580, Gasu_10720
DNA recombination and repair protein Rad51-like, C-terminal, and Strand invasion: Gasu_21050, Gasu_33170, Gasu_31840, Gasu_02580, Gasu_42740
Resolution of AP sites via the multiple-nucleotide patch replacement pathway, and Checkpoint clamp complex: Gasu_59480, FEN1, Gasu_35620, Gasu_24280, Gasu_15980, Gasu_09190, Gasu_03420, Gasu_58150, Gasu_48160, Gasu_48330, Gasu_35680, Gasu_59140, Gasu_47840, Gasu_40950, Gasu_09300
Checkpoint clamp complex, and DNA replication factor C complex: Gasu_03420, Gasu_58150, Gasu_48160, Gasu_48330, Gasu_59140, Gasu_47840, Gasu_40950
Double-strand break repair via nonhomologous end joining: Gasu_03510, Gasu_38930, Gasu_12600, Gasu_42770, Gasu_28150
Mismatched DNA binding: Gasu_26500, Gasu_44750, Gasu_14730, Gasu_05100, Gasu_54430, Gasu_29550, Gasu_57130, Gasu_54170, Gasu_35170, Gasu_25880, Gasu_22900
Mismatch repair complex, and XPG-I domain: Gasu_26500, Gasu_44750, Gasu_29550, Gasu_54170, Gasu_22900
Delta DNA polymerase complex, and Error-prone translesion synthesis: Gasu_65150, Gasu_06400, Gasu_62750, Gasu_35900, Gasu_18510, Gasu_26090, Gasu_01390, Gasu_62090, Gasu_49870, Gasu_22910
Delta DNA polymerase complex: Gasu_65150, Gasu_35900, Gasu_18510, Gasu_26090, Gasu_62090
Fanconi Anemia Pathway, and Helicase/UvrB, N-terminal: Gasu_10660, Gasu_08480, Gasu_52170, Gasu_41840, Gasu_28240, Gasu_04220
Activation of the pre-replicative complex: Gasu_49360, Gasu_48710, Gasu_13500, Gasu_04620, Gasu_61190, Gasu_59760, Gasu_55720, Gasu_51280, Gasu_41250, Gasu_38630, Gasu_30340, Gasu_20470, Gasu_07460, Gasu_04470, Gasu_46020, Gasu_07680, Gasu_58470, Gasu_58780, Gasu_58830, Gasu_58390, Gasu_42230, Gasu_35560, Gasu_21630, Gasu_18650, Gasu_13810, Gasu_05680, MCM7, Gasu_04090
Activation of the pre-replicative complex: Gasu_49360, Gasu_13500, Gasu_59760, Gasu_41250, Gasu_30340, Gasu_20470, Gasu_46020, Gasu_07680, Gasu_58780, Gasu_58830, Gasu_58390, Gasu_42230, Gasu_35560, Gasu_18650, Gasu_13810, MCM7, Gasu_04090
DNA replication initiation: Gasu_59760, Gasu_41250, Gasu_20470, Gasu_46020, Gasu_07680, Gasu_58830, Gasu_58390, Gasu_42230, Gasu_35560, MCM7
Origin recognition complex, and Regulation of DNA-templated DNA replication: Gasu_59760, Gasu_41250, Gasu_46020, Gasu_58830, Gasu_35560
DNA replication preinitiation complex, and Epsilon DNA polymerase complex: Gasu_48710, Gasu_04620, Gasu_61190, Gasu_55720, Gasu_51280, Gasu_07460, Gasu_04470, Gasu_58470, Gasu_21630, Gasu_05680
DNA replication preinitiation complex: Gasu_48710, Gasu_55720, Gasu_07460, Gasu_58470, Gasu_21630
Sister chromatid segregation, and Smc5-Smc6 complex: Gasu_52440, Gasu_50290, Gasu_41540, Gasu_48980, Gasu_41340, Gasu_36710, Gasu_33630, Gasu_30190, Gasu_08700, Gasu_56310, Gasu_21610, Gasu_22180, Gasu_17860, Gasu_15610, Gasu_57770, Gasu_55980, Gasu_37360, Gasu_13670
Sister chromatid segregation: Gasu_52440, Gasu_48980, Gasu_36710, Gasu_30190, Gasu_08700, Gasu_56310, Gasu_22180, Gasu_17860, Gasu_15610, Gasu_57770, Gasu_55980, Gasu_37360, Gasu_13670
Establishment of Sister Chromatid Cohesion: Gasu_30190, Gasu_08700, Gasu_56310, Gasu_57770, Gasu_37360, Gasu_13670
Chromosome condensation: Gasu_52440, Gasu_48980, Gasu_22180, Gasu_17860, Gasu_15610
Smc5-Smc6 complex: Gasu_50290, Gasu_41540, Gasu_41340, Gasu_33630, Gasu_21610
DNA double-strand break processing, and Leucine zipper with capping helix domain: Gasu_56010, Gasu_18160, Gasu_47380, Gasu_58170, Gasu_10780
Topoisomerase, and Pentapeptide repeat: Gasu_65780, Gasu_38890, Gasu_60400, Gasu_43910, Gasu_14290, Gasu_13840, Gasu_00250
Mixed, incl. Base-excision repair, and Ribonuclease H superfamily: Gasu_60460, Gasu_36160, Gasu_51690, Gasu_31390, Gasu_24250, Gasu_07230, Gasu_60210, Gasu_48460, dnaB, Gasu_35420, Gasu_17190, Gasu_00140, Gasu_56900, Gasu_51890, Gasu_49290, Gasu_49160, Gasu_48480, Gasu_30470, Gasu_28920, Gasu_25830, Gasu_23830, Gasu_18490, Gasu_15480, Gasu_11480, Gasu_10130, Gasu_05140
Mixed, incl. Ribonuclease H superfamily, and RuvA domain 2-like: Gasu_36160, Gasu_51690, Gasu_31390, dnaB, Gasu_35420, Gasu_17190, Gasu_00140, Gasu_56900, Gasu_51890, Gasu_28920, Gasu_15480, Gasu_10130
Mixed, incl. RuvA domain 2-like, and Nucleoid: dnaB, Gasu_35420, Gasu_56900, Gasu_51890, Gasu_15480, Gasu_10130
Base-excision repair: Gasu_60460, Gasu_24250, Gasu_07230, Gasu_60210, Gasu_48460, Gasu_49290, Gasu_49160, Gasu_48480, Gasu_30470, Gasu_25830, Gasu_05140
DNA-(apurinic or apyrimidinic site) endonuclease activity, and Endonuclease III: Gasu_60460, Gasu_24250, Gasu_49160, Gasu_30470, Gasu_25830, Gasu_05140
Mixed, incl. Myb domain, and G0 and Early G1: Gasu_54830, Gasu_53860, Gasu_47810, Gasu_41350, Gasu_28610, Gasu_63830, Gasu_59110, Gasu_56040, Gasu_29670, Gasu_21780, Gasu_18610, Gasu_09320, Gasu_05010, Gasu_63920, Gasu_60000, Gasu_48950, Gasu_48060, Gasu_42570, Gasu_28180, Gasu_25910, Gasu_23720, Gasu_24430, Gasu_21940, Gasu_06660, Gasu_07000, Gasu_55860, Gasu_53140, Gasu_51270, Gasu_49000, Gasu_43200, Gasu_41570, Gasu_37900, Gasu_36470, Gasu_33010, Gasu_32440, Gasu_31190, Gasu_27090, Gasu_23980, Gasu_20350, Gasu_02560
G0 and Early G1, and DNA-binding transcription factor activity: Gasu_54830, Gasu_53860, Gasu_28610, Gasu_56040, Gasu_21780, Gasu_60000, Gasu_48060, Gasu_42570, Gasu_28180, Gasu_21940, Gasu_07000, Gasu_55860, Gasu_49000, Gasu_41570, Gasu_37900, Gasu_33010, Gasu_32440, Gasu_31190, Gasu_23980, Gasu_20350, Gasu_02560
G0 and Early G1, and E2F/DP family winged-helix DNA-binding domain: Gasu_54830, Gasu_53860, Gasu_28610, Gasu_56040, Gasu_21780, Gasu_60000, Gasu_48060, Gasu_42570, Gasu_28180, Gasu_07000, Gasu_55860, Gasu_41570, Gasu_32440, Gasu_31190, Gasu_20350, Gasu_02560
G0 and Early G1, and E2F Family: Gasu_53860, Gasu_56040, Gasu_48060, Gasu_42570, Gasu_28180, Gasu_07000, Gasu_55860, Gasu_41570, Gasu_31190, Gasu_20350, Gasu_02560
G0 and Early G1, and E2F Family: Gasu_53860, Gasu_48060, Gasu_28180, Gasu_31190, Gasu_20350, Gasu_02560
Mixed, incl. Ribosomal protein L18, and Ribosomal protein S13: Gasu_40350, Gasu_40330, Gasu_40380, tufA, Gasu_40390
Myb domain, plants, and Transcription factor RKD-like: Gasu_41350, Gasu_63830, Gasu_59110, Gasu_29670, Gasu_18610, Gasu_63920, Gasu_23720, Gasu_24430, Gasu_06660, Gasu_51270, Gasu_43200, Gasu_36470, Gasu_27090
Transcription factor RKD-like, and Myb domain, plants: Gasu_41350, Gasu_29670, Gasu_63920, Gasu_24430, Gasu_36470
Mixed, incl. Short-chain dehydrogenase/reductase SDR, and Depolymerisation of the Nuclear Lamina: Gasu_62560, Gasu_60850, Gasu_59770, Gasu_59160, Gasu_56930, Gasu_47760, Gasu_42430, Gasu_27740, Gasu_20060, Gasu_16890, Gasu_17480, Gasu_14230, Gasu_09280, Gasu_00730, Gasu_64050, Gasu_47080, Gasu_35450, Gasu_34350, Gasu_31710, Gasu_03780, Gasu_57200, Gasu_55570, Gasu_41050, Gasu_19460, Gasu_58160, Gasu_55630, Gasu_54900, Gasu_51490, Gasu_45210, Gasu_44410, Gasu_45810, Gasu_42980, Gasu_39180, Gasu_34300, Gasu_31730, Gasu_30370, Gasu_27130, Gasu_27510, Gasu_24850, Gasu_25780, Gasu_20500, Gasu_19390, Gasu_17360, Gasu_08550, Gasu_05540, Gasu_03130, Gasu_02250
Mixed, incl. Short-chain dehydrogenase/reductase SDR, and Peptidase M28: Gasu_62560, Gasu_60850, Gasu_59770, Gasu_56930, Gasu_47760, Gasu_42430, Gasu_16890, Gasu_17480, Gasu_14230, Gasu_09280, Gasu_00730, Gasu_47080, Gasu_34350, Gasu_03780, Gasu_57200, Gasu_55570, Gasu_19460, Gasu_55630, Gasu_54900, Gasu_51490, Gasu_44410, Gasu_45810, Gasu_39180, Gasu_27130, Gasu_27510, Gasu_24850, Gasu_25780, Gasu_20500, Gasu_08550, Gasu_03130, Gasu_02250
Short-chain dehydrogenase/reductase SDR, and Fatty acid biosynthesis: Gasu_60850, Gasu_56930, Gasu_47760, Gasu_42430, Gasu_16890, Gasu_17480, Gasu_14230, Gasu_09280, Gasu_00730, Gasu_34350, Gasu_03780, Gasu_55630, Gasu_51490, Gasu_44410, Gasu_45810, Gasu_27130, Gasu_27510, Gasu_24850, Gasu_25780, Gasu_20500, Gasu_08550, Gasu_03130, Gasu_02250
